Organism: Digitaria exilis
Source: MapMan bin assignment (PLAZA 5.0)

Non-photorespiratory (11):
Dexi8B01G0014240, Dexi8A01G0016020, Dexi7B01G0021860, Dexi8B01G0014270, DexiUA01G0024230, Dexi4A01G0019520, Dexi7A01G0021140, Dexi6A01G0015030, Dexi8B01G0014260, Dexi6B01G0013330, Dexi4B01G0019000

Cysteine (8):
Dexi3A01G0036000, Dexi3B01G0037930, Dexi3B01G0037940, Dexi5A01G0010680, Dexi5B01G0025660, Dexi9A01G0047930, Dexi9B01G0047340, DexiUA01G0024710

Glycine (6):
Dexi3A01G0028730, Dexi3B01G0029860, Dexi5A01G0014180, Dexi5A01G0033980, Dexi5B01G0014340, Dexi5B01G0034100

MapMan bin: Amino acid metabolism > biosynthesis > serine family
Identifier: 4.1.4
Parent bin: Amino acid metabolism > biosynthesis
Child terms with annotated genes: Amino acid metabolism > biosynthesis > serine family > non-photorespiratory serine (11); Amino acid metabolism > biosynthesis > serine family > cysteine (8); Amino acid metabolism > biosynthesis > serine family > glycine (6)
